# Protein homeostasis > ubiquitin-proteasome system > membrane-associated protein degradation > ER-associated protein degradation (ERAD) > substrate processing

Organism: Avicennia marina
Source: MapMan bin assignment (PLAZA 5.0)

Protein homeostasis > ubiquitin-proteasome system > membrane-associated protein degradation > ER-associated protein degradation (ERAD) > substrate processing > E4 multiubiquitination enzyme (UFD2) (1):
MSTRG.23904

Protein homeostasis > ubiquitin-proteasome system > membrane-associated protein degradation > ER-associated protein degradation (ERAD) > substrate processing > ubiquitin-binding adaptor (UFD3) (1):
- MSTRG.16790

Protein homeostasis > ubiquitin-proteasome system > membrane-associated protein degradation > ER-associated protein degradation (ERAD) > substrate processing > deubiquinating protease (OTU1) (1):
MSTRG.455

Protein homeostasis > ubiquitin-proteasome system > membrane-associated protein degradation > ER-associated protein degradation (ERAD) > substrate processing > deglycosylating peptide:N-glycanase (PNG1) (1):
- MSTRG.28022

Identifier: 19.2.4.2.3
Parent bin: Protein homeostasis > ubiquitin-proteasome system > membrane-associated protein degradation > ER-associated protein degradation (ERAD)
Child terms with annotated genes: Protein homeostasis > ubiquitin-proteasome system > membrane-associated protein degradation > ER-associated protein degradation (ERAD) > substrate processing > E4 multiubiquitination enzyme (UFD2) (1); Protein homeostasis > ubiquitin-proteasome system > membrane-associated protein degradation > ER-associated protein degradation (ERAD) > substrate processing > ubiquitin-binding adaptor (UFD3) (1); Protein homeostasis > ubiquitin-proteasome system > membrane-associated protein degradation > ER-associated protein degradation (ERAD) > substrate processing > deubiquinating protease (OTU1) (1); Protein homeostasis > ubiquitin-proteasome system > membrane-associated protein degradation > ER-associated protein degradation (ERAD) > substrate processing > deglycosylating peptide:N-glycanase (PNG1) (1)
